Nicotinate and nicotinamide metabolism - Mycoplasma anserisalpingitidis
KEGG pathway mans00760
Organism: Mycoplasma anserisalpingitidis (Prokaryotes > Bacteria > Mycoplasmatota > Mycoplasma)
Projected from a reference pathway through KEGG orthologs, so not all of it need apply to this organism.
Only part of this genome's gene assignments is listed here.
Class: Metabolism > Metabolism of cofactors and vitamins

Reactions
- Deamino-NAD+ => NAD+. ATP + Deamino-NAD+ + Ammonia <=> AMP + Diphosphate + NAD+ (R00189, EC 6.3.1.5). Catalysed by NAD+ synthase: nadE (FRW55_01590).
- Nicotinate D-ribonucleoside <=> Nicotinate. Nicotinate D-ribonucleoside + Orthophosphate <=> Nicotinate + alpha-D-Ribose 1-phosphate + H+ (R02295, EC 2.4.2.1). Catalysed by purine-nucleoside phosphorylase: deoD (FRW55_01490).
- Nicotinamide-beta-riboside <=> Nicotinamide. Nicotinamide-beta-riboside + Orthophosphate <=> Nicotinamide + alpha-D-Ribose 1-phosphate (R02294, EC 2.4.2.1). Catalysed by purine-nucleoside phosphorylase: deoD.
